EMBL GEMs Saccharomonospora glauca K62: Reactions with no subsystem
Organism: Saccharomonospora glauca K62
25 reactions and 15 genes.

1. Alcohol dehydrogenase (propanol) (ALCD3), EC 1.1.1.202
   NAD+ + 1-Propanol <-> H+ + NADH + Propanal  (cytosol)
   Genes: WP_005462130.1

2. Arsenate reductase (thioredoxin) (ASR2), EC 1.20.4.4
   Arsenate + Reduced thioredoxin -> Arsenite + H2O + Oxidized thioredoxin  (cytosol)
   Genes: WP_005460720.1

3. ECHH 0 (ECHH_0)
   H2 + 2 Ferredoxin (oxidized) 2[4Fe-4S] <-> 2 H+ + 2 Ferredoxin (reduced) 2[4Fe-4S]  (cytosol)

4. 3 hydroxyacyl CoA dehydratase  3 hydroxydodecanoyl CoA (ECOAH5_2)
   (S)-3-Hydroxydodecanoyl-CoA <-> H2O + Trans Dodec 2 enoyl CoA  (cytosol)
   Genes: WP_005463530.1

5. NAD(P)H-flavin oxidoreductase (FLDO), EC 1.5.1.39
   Reduced FMN + NADP+ -> FMN + H+ + NADPH  (cytosol)
   Genes: WP_005464306.1

6. 3 hydroxyacyl CoA dehydrogenase  acetoacetyl CoA (HACD1_2)
   Acetoacetyl-CoA + H+ + NADH <-> NAD+ + S 3 Hydroxybutyryl CoA  (cytosol)
   Genes: WP_005464482.1

7. 3 hydroxyacyl CoA dehydratase  3 hydroxybutanoyl CoA (ECOAH1_2)
   S 3 Hydroxybutyryl CoA <-> Crotonoyl-CoA + H2O  (cytosol)
   Genes: WP_005463530.1

8. HOPNTAL3, EC 4.1.3.39
   4-Hydroxy-2-oxopentanoate -> Acetaldehyde + Pyruvate  (cytosol)
   Genes: WP_005464748.1

9. Acetohydroxy acid isomeroreductase (KARA1i), EC 1.1.1.86
   (S)-2-Acetolactate + H+ + NADPH -> (R)-2,3-Dihydroxy-3-methylbutanoate + NADP+  (cytosol)
   Genes: WP_005462188.1

10. 3-ketoacyl-CoA thiolase (KAT2), EC 2.3.1.9
   3-Oxohexanoyl-CoA + CoA -> Acetyl-CoA + Butanoyl-CoA  (cytosol)
   Genes: WP_005466189.1 or WP_005467022.1

11. Hydroxymethylglutaryl CoA synthase (ir) (HMGCOASi), EC 2.3.3.10
   Acetoacetyl-CoA + Acetyl-CoA + H2O -> CoA + H+ + Hydroxymethylglutaryl CoA  (cytosol)

12. 3-ketoacyl-CoA thiolase (KAT3), EC 2.3.1.9
   3-Oxooctanoyl-CoA + CoA -> Acetyl-CoA + Hexanoyl-CoA (n-C6:0CoA)  (cytosol)
   Genes: WP_005466189.1 or WP_005467022.1

13. 3-ketoacyl-CoA thiolase (KAT4), EC 2.3.1.9
   3-Oxodecanoyl-CoA + CoA -> Acetyl-CoA + Octanoyl-CoA (n-C8:0CoA)  (cytosol)
   Genes: WP_005466189.1 or WP_005467022.1

14. 3-ketoacyl-CoA thiolase (KAT5), EC 2.3.1.9
   3-Oxododecanoyl-CoA + CoA -> Acetyl-CoA + Decanoyl-CoA (n-C10:0CoA)  (cytosol)
   Genes: WP_005466189.1 or WP_005467022.1

15. 3-ketoacyl-CoA thiolase (KAT6), EC 2.3.1.9
   3-Oxotetradecanoyl-CoA + CoA -> Acetyl-CoA + Dodecanoyl-CoA (n-C12:0CoA)  (cytosol)
   Genes: WP_005466189.1 or WP_005467022.1

16. 3-ketoacyl-CoA thiolase (KAT7), EC 2.3.1.9
   3-Oxohexadecanoyl-CoA + CoA -> Acetyl-CoA + Tetradecanoyl-CoA (n-C14:0CoA)  (cytosol)
   Genes: WP_005466189.1 or WP_005467022.1

17. Phosphoglycerate mutase (PGM_1), EC 5.4.2.12
   3-Phospho-D-glycerate <-> D-Glycerate 2-phosphate  (cytosol)
   Genes: WP_005462907.1

18. PPGKr, EC 3.1.3.9
   D-Glucose 6-phosphate + H2O -> D-Glucose + Phosphate  (cytosol)
   Genes: WP_005465287.1

19. SCYSSL (SCYSSL_1)
   2 Reduced glutathione + S-Sulfo-L-cysteine <-> L-Cysteine + Oxidized glutathione + H+ + Sulfite  (cytosol)

20. Cysteine lyase (nadph) (CYSLY3)
   L-Cysteine + H+ + NADPH -> L-Alanine + Hydrogen sulfide + NADP+  (cytosol)
   Genes: WP_005438263.1

21. Biomass reaction (Growth)
   0.000215957 10-Formyltetrahydrofolate + 0.497466 L-Alanine + 0.000215957 S-Adenosyl-L-methionine + 0.286451 L-Arginine + 0.233442 L-Asparagine + 0.233442 L-Aspartate + 52.4155 ATP + 0.00504062 Calcium + 0.00504062 Chloride + 0.000557809 CoA + 9.68419e-05 Co2+ + 0.129292 CTP + 0.000686609 Cu2+ + 0.0886878 L-Cysteine + 0.0253397 DATP + 0.0261638 DCTP + 0.0261638 DGTP + 0.0253397 DTTP + 0.000215957 FAD + 0.00650293 Fe2+ + 0.00756142 Fe3+ + 0.254849 L-Glutamine + 0.254849 L-Glutamate + 0.59329 Glycine + 0.208303 GTP + 47.0666 H2O + 0.0917461 L-Histidine + 0.281354 L-Isoleucine + 0.189029 Potassium + 0.436303 L-Leucine + 0.332324 L-Lysine + 0.148832 L-Methionine + 0.00840103 Magnesium + 0.000215957 5,10-Methylenetetrahydrofolate + 0.000669178 Mn2+ + 9.68419e-05 Menaquinol 8 + 0.00177318 NAD+ + 0.000432883 NADP+ + 0.179414 L-Phenylalanine + 0.214074 L-Proline + 0.000215957 Pyridoxal 5'-phosphate + 0.000215957 Riboflavin + 0.208977 L-Serine + 0.004201 Sulfate + 0.000215957 5,6,7,8-Tetrahydrofolate + 0.000215957 Thiamine diphosphate + 0.245675 L-Threonine + 0.0550478 L-Tryptophan + 0.133541 L-Tyrosine + 0.0968419 Undecaprenyl-diphospho-N-acetylmuramoyl-(N-acetylglucosamine)-L-ala-D-glu-meso-2,6-diaminopimeloyl-D-ala-D-ala + 0.139553 UTP + 0.409798 L-Valine + 0.000330231 Zinc -> 52.2462 ADP + 52.2462 H+ + 52.242 Phosphate + 0.749462 Diphosphate  (cytosol)

22. O succinylhomoserine lyase  L cysteine (SHSL1_1)
   L-Cysteine + O-Succinyl-L-homoserine -> H+ + Succinate + L Cystathionine  (cytosol)
   Genes: WP_005460760.1

23. Cystathionine g lyase (CYSTGL_1)
   H2O + L Cystathionine -> 2-Oxobutanoate + L-Cysteine + Ammonium  (cytosol)
   Genes: WP_005464044.1

24. Cystathionine b lyase (CYSTL_1)
   H2O + L Cystathionine -> L-Homocysteine + Ammonium + Pyruvate  (cytosol)
   Genes: WP_005460760.1

25. Xylose isomerase (XYLI2i), EC 5.3.1.5
   D-Fructose -> D-Glucose  (cytosol)
   Genes: WP_005465015.1

Genes: WP_005462130.1, WP_005460720.1, WP_005438263.1, WP_005464044.1, WP_005460760.1, WP_005463530.1, WP_005464306.1, WP_005464482.1, WP_005464748.1, WP_005462188.1, WP_005466189.1, WP_005467022.1, WP_005462907.1, WP_005465287.1, WP_005465015.1